A KEGG organism pathway
Organism: Caldimonas thermodepolymerans (Prokaryotes > Bacteria > Betaproteobacteria > Caldimonas)
Derived from the reference map by orthology, which does not show that the pathway is active here.

[Interactions and regulation (reference wiring, genes placed by orthology)]
* IS481_13720 [cheA] activates cheY/IS481_01615 [cheY]/IS481_13715 [cheY] and IS481_13270 [cheB]/IS481_13775 [cheB] by phosphorylation.
* IS481_13270 [cheB]/IS481_13775 [cheB] activates and inhibits IS481_13750 [mcp] group (IS481_13750 [mcp], IS481_13755 [mcp], IS481_16860 [mcp], IS481_13545 [mcp], IS481_13730 [mcp], IS481_13735 [mcp]) and IS481_12660 [aer] by demethylation.
* IS481_12660 [aer] activates the complex of IS481_13725 [cheW]/IS481_13740 [cheW]/IS481_13745 [cheW] + IS481_13720 [cheA].
* IS481_13750 [mcp] group activates the complex of IS481_13725 [cheW]/IS481_13740 [cheW]/IS481_13745 [cheW] + IS481_13720 [cheA].
* cheY/IS481_01615 [cheY]/IS481_13715 [cheY] acts indirectly on the complex of fliN + fliM + fliG.
* The complex of fliN + fliM + fliG acts indirectly on the complex of motA + motB.
* cheD activates IS481_13750 [mcp] group and IS481_12660 [aer].
* IS481_13265 [cheR]/IS481_13765 [cheR] activates and inhibits IS481_13750 [mcp] group and IS481_12660 [aer] by methylation.
* IS481_01620 [cheZ]/IS481_13575 [cheZ] inhibits cheY/IS481_01615 [cheY]/IS481_13715 [cheY] by dephosphorylation.
* fliN inhibits cheY/IS481_01615 [cheY]/IS481_13715 [cheY] by dephosphorylation.
* D-Ribose activates IS481_00265 [rbsB].

[Genes]
* IS481_13750: HAMP domain-containing protein [K03406]
* IS481_13755: MCP four helix bundle domain-containing protein [K03406]
* IS481_16860: methyl-accepting chemotaxis protein [K03406]
* IS481_13545: chemotaxis protein [K03406]
* IS481_13730: Cache 3/Cache 2 fusion domain-containing protein [K03406]
* IS481_13735: HAMP domain-containing protein [K03406]
* IS481_12660: PAS domain-containing protein [K03776]
* IS481_00265: sugar ABC transporter substrate-binding protein [K10439]
* IS481_13720: chemotaxis protein CheW [K03407; EC 2.7.13.3]
* IS481_13725: chemotaxis protein CheW [K03408]
* IS481_13740: chemotaxis protein CheW [K03408]
* IS481_13745: chemotaxis protein CheW [K03408]
* IS481_01615: chemotaxis response regulator CheY [K03413]
* cheY (IS481_13580): chemotaxis response regulator CheY [K03413]
* IS481_13715: response regulator [K03413]
* IS481_01620: protein phosphatase CheZ [K03414]
* IS481_13575: protein phosphatase CheZ [K03414]
* IS481_13270: chemotaxis protein CheB [K03412; EC 3.1.1.61, 3.5.1.44]
* IS481_13775: chemotaxis response regulator protein-glutamate methylesterase [K03412; EC 3.1.1.61, 3.5.1.44]
* cheD (IS481_13770): chemoreceptor glutamine deamidase CheD [K03411; EC 3.5.1.44]
* IS481_13265: protein-glutamate O-methyltransferase CheR [K00575; EC 2.1.1.80]
* IS481_13765: chemotaxis protein CheR [K00575; EC 2.1.1.80]
* fliG (IS481_13640): flagellar motor switch protein FliG [K02410]
* fliM (IS481_13670): flagellar motor switch protein FliM [K02416]
* fliN (IS481_13675): flagellar motor switch protein FliN [K02417]
* motA (IS481_13590): flagellar motor stator protein MotA [K02556]
* motB (IS481_13585): flagellar motor protein MotB [K02557]

The pathway described above: Bacterial chemotaxis - Caldimonas thermodepolymerans
KEGG pathway sthm02030
Class: Cellular Processes > Cell motility
